UDP-N-acetyl-alpha-D-glucosamine biosynthesis in Umbelopsis isabellina

Class: Nucleotide-sugar biosynthesis. Proteins placed by automatic annotation (unreviewed entries).

Sub-pathway: N-acetyl-alpha-D-glucosamine 1-phosphate from alpha-D-glucosamine 6-phosphate (route I)
Step 1 of 2: glucosamine-phosphate N-acetyltransferase (EC 2.3.1.4). Genes: INT43_009109 (A0A8H7PCM3), INT43_000223 (A0A8H7PFE7)
  D-glucosamine 6-phosphate + acetyl-CoA = N-acetyl-D-glucosamine 6-phosphate + CoA + H(+) [RHEA:10292]
Step 2 of 2: phosphoacetylglucosamine mutase (EC 5.4.2.3). Genes: INT43_008390 (A0A8H7PX69)
  N-acetyl-alpha-D-glucosamine 1-phosphate = N-acetyl-D-glucosamine 6-phosphate [RHEA:23804]

Sub-pathway: alpha-D-glucosamine 6-phosphate from D-fructose 6-phosphate
Step 1 of 1: glutamine--fructose-6-phosphate transaminase (isomerizing) (EC 2.6.1.16). Genes: INT43_005263 (A0A8H7UBI3)
  D-fructose 6-phosphate + L-glutamine = D-glucosamine 6-phosphate + L-glutamate [RHEA:13237]

Not placed at a step:
Other members. Genes: INT43_008768 (A0A8H7PXY6)
